Organism: Mycolicibacterium confluentis. Proteins placed by automatic annotation (unreviewed entries).

Sub-pathway: (S)-ureidoglycolate from allantoate (aminidohydrolase route)
Step 1 of 1: allantoicase (EC 3.5.3.4). Genes: alc (MCNF_03650, A0A7I7XRD5)
  allantoate + H2O = (S)-ureidoglycolate + urea [RHEA:11016]

Pathway: (S)-allantoin degradation (nitrogen metabolism) in Mycolicibacterium confluentis.
